Organism: Fragaria vesca
Source: MapMan bin assignment (PLAZA 5.0)

Genes assigned to this bin (2):
- FvH4_2g40790
- FvH4_4g07870

MapMan bin: Redox homeostasis > tocopherol biosynthesis > homogentisate phytyltransferase (VTE2/HPT)
Identifier: 10.6.3
Parent bin: Redox homeostasis > tocopherol biosynthesis
